Receptor: IL12RB1
Organism: Bos taurus

Ligands in cell-cell communication lists:
- IL12A (Interleukin-12 subunit alpha): listed by ConnectomeDB2025; inferred from the human pair; PMID 11086056
- IL12B (Interleukin-12 subunit beta): listed by ConnectomeDB2025; inferred from the human pair; PMID 29287995, 7843232
- IL23A: listed by ConnectomeDB2025; inferred from the human pair; PMID 11114383